IMP biosynthesis via salvage pathway in Cryptococcus amylolentus CBS 6039

Class: Purine metabolism. Proteins placed by automatic annotation (unreviewed entries).

Other members. Genes: L202_00462 (A0A1E3I9T1)
